Biotin biosynthesis in Kitasatospora kifunensis

Class: Cofactor biosynthesis. Proteins placed by automatic annotation (unreviewed entries).

Sub-pathway: 7,8-diaminononanoate from 8-amino-7-oxononanoate (SAM route)
Step 1 of 1: adenosylmethionine--8-amino-7-oxononanoate transaminase (EC 2.6.1.62). Genes: bioA (FHR34_006012, A0A7W7R831)
  (8S)-8-amino-7-oxononanoate + S-adenosyl-L-methionine = S-adenosyl-4-methylsulfanyl-2-oxobutanoate + (7R,8S)-7,8-diammoniononanoate [RHEA:16861]

Sub-pathway: biotin from 7,8-diaminononanoate
Step 1 of 2: dethiobiotin synthase (EC 6.3.3.3). Genes: bioD (FHR34_006011, A0A7W7R7U0)
  (7R,8S)-7,8-diammoniononanoate + CO2 + ATP = (4R,5S)-dethiobiotin + ADP + phosphate + 3 H(+) [RHEA:15805]
Step 2 of 2: biotin synthase (EC 2.8.1.6). Genes: bioB (FHR34_006013, A0A7W7R844)
  (4R,5S)-dethiobiotin + (sulfur carrier)-SH + 2 reduced [2Fe-2S]-[ferredoxin] + 2 S-adenosyl-L-methionine = (sulfur carrier)-H + biotin + 2 5'-deoxyadenosine + 2 L-methionine + 2 oxidized [2Fe-2S]-[ferredoxin] [RHEA:22060]
